MEAF6: predicted functional interactions
Reactome functional interaction network. Organism: Homo sapiens.

MEAF6 has a predicted functional interaction (classifier score) with ACTR8 (0.89), ARGLU1 (0.94), ATXN7L3 (0.89), BRD1 (0.92), BRPF3 (0.92), DPY30 (0.92), EPC2 (0.91), FOXR1 (0.91), FOXR2 (0.91), H2AZ1 (0.89), KDM5C (0.94), L3MBTL2 (0.91), MBTD1 (0.92), SETD3 (0.88), SRCAP (0.89), TADA2B (0.92), TLE3 (0.90).